7,8-dihydroneopterin triphosphate biosynthesis in Flavobacterium terrae

Class: Cofactor biosynthesis. Proteins placed by automatic annotation (unreviewed entries).

Sub-pathway: 7,8-dihydroneopterin triphosphate from GTP
Step 1 of 1: GTP cyclohydrolase I (EC 3.5.4.16). Genes: folE (SAMN05444363_0888, A0A1M6BQS5), folE (SAMN05444363_2857, A0A1M6H4M0)
  GTP + H2O = 7,8-dihydroneopterin 3'-triphosphate + formate + H(+) [RHEA:17473]
